Ribosome biogenesis in eukaryotes - Pseudoalteromonas translucida KMM 520
KEGG pathway ptn03008
Organism: Pseudoalteromonas translucida KMM 520 (Prokaryotes > Bacteria > other Gammaproteobacteria > Pseudoalteromonas)
Projected from a reference pathway through KEGG orthologs, so not all of it need apply to this organism.
Class: Genetic Information Processing > Translation

Ribosomes are the cellular factories responsible for making proteins. In eukaryotes, ribosome biogenesis involves the production and correct assembly of four rRNAs and about 80 ribosomal proteins. It requires hundreds of factors not present in the mature particle. In the absence of these proteins, ribosome biogenesis is stalled and cell growth is terminated even under optimal growth conditions. The primary pre-rRNA transcript is assembled into the 90S pre-ribosome, which contains both 40S and 60S assembly factors. Within this complex, the pre-rRNA is cleaved. pre-60S ribosomes are subjected to several sequential processing steps in the nucleoplasm involving numerous assembly intermediates before it is exported to the cytoplasm and matured into the 60S ribosomal subunit. The pre-40S ribosome is matured to the small ribosomal subunit in the cytoplasm by cleavage.

## Genes
- rnc (PTRA_a0830): ribonuclease III [K03685; EC 3.1.26.3]
- orn (PTRA_a0558): oligoribonuclease [K13288; EC 3.1.-.-]
- PTRA_b0394: RIO kinase 1 [K07178; EC 2.7.11.1]
